# Steroid biosynthesis - Panulirus ornatus (ornate spiny lobster)
KEGG pathway porn00100
Organism: Panulirus ornatus (ornate spiny lobster) (Eukaryotes > Animals > other Arthropods > Crustaceans)
The steps and any description are KEGG's general ones. This genome's genes are matched to them by orthology.
Only part of this genome's gene assignments is listed here.
Class: Metabolism > Lipid metabolism

Reactions:
- Delta7-Avenasterol => 5-Dehydroavenasterol. Delta7-Avenasterol + 2 Ferrocytochrome b5 + Oxygen + 2 H+ <=> 5-Dehydroavenasterol + 2 Ferricytochrome b5 + 2 H2O (R07486, EC 1.14.19.20). Catalysed by Delta7-sterol 5-desaturase: 139746530.
- 5-Dehydroavenasterol <=> Isofucosterol (R07487, EC 1.3.1.21). Catalysed by 7-dehydrocholesterol reductase: 139757903.
- Isofucosterol => beta-Sitosterol. Isofucosterol + NADPH + H+ <=> beta-Sitosterol + NADP+ (R07488, EC 1.3.1.-). Catalysed by Delta24-sterol reductase: 139755384, 139760359.
- Episterol => 5-Dehydroepisterol. Episterol + 2 Ferrocytochrome b5 + Oxygen + 2 H+ <=> 5-Dehydroepisterol + 2 Ferricytochrome b5 + 2 H2O (R07491, EC 1.14.19.20). Catalysed by Delta7-sterol 5-desaturase: 139746530.
- 5-Dehydroepisterol <=> 24-Methylenecholesterol (R07492, EC 1.3.1.21). Catalysed by 7-dehydrocholesterol reductase: 139757903.
- 24-Methylenecholesterol => Campesterol. 24-Methylenecholesterol + NADPH + H+ <=> Campesterol + NADP+ (R07493, EC 1.3.1.-). Catalysed by Delta24-sterol reductase: 139755384, 139760359.
- 4,4-Dimethyl-5alpha-cholesta-8,14,24-trien-3beta-ol => 14-Demethyllanosterol. 14-Demethyllanosterol + NADP+ <=> 4,4-Dimethyl-5alpha-cholesta-8,14,24-trien-3beta-ol + NADPH + H+ (R05639, EC 1.3.1.70). Catalysed by Delta14-sterol reductase (lamin-B receptor): 139748193.
- Zymosterol <=> 5alpha-Cholest-8-en-3beta-ol. Zymosterol + NADPH + H+ <=> 5alpha-Cholest-8-en-3beta-ol + NADP+ (R07498, EC 1.3.1.72). Catalysed by Delta24-sterol reductase: 139755384, 139760359.
- Lathosterol => 7-Dehydrocholesterol. Lathosterol + 2 Ferrocytochrome b5 + Oxygen + 2 H+ <=> 7-Dehydrocholesterol + 2 Ferricytochrome b5 + 2 H2O (R07215, EC 1.14.19.20). Catalysed by Delta7-sterol 5-desaturase: 139746530.
- 7-Dehydrocholesterol => Cholesterol. Cholesterol + NAD+ <=> 7-Dehydrocholesterol + NADH + H+ (R01451, EC 1.3.1.21). Catalysed by 7-dehydrocholesterol reductase: 139757903.
- 7-Dehydrocholesterol => Cholesterol. Cholesterol + NADP+ <=> 7-Dehydrocholesterol + NADPH + H+ (R01456, EC 1.3.1.21). Catalysed by 7-dehydrocholesterol reductase: 139757903.
- Episterol => 5,7,24(28)-Ergostatrienol. Episterol + 2 Ferrocytochrome b5 + Oxygen + 2 H+ <=> 5,7,24(28)-Ergostatrienol + 2 Ferricytochrome b5 + 2 H2O (R07505). Catalysed by Delta7-sterol 5-desaturase: 139746530.
- 24-Methylenecholesterol => 24-epi-Campesterol. 24-Methylenecholesterol + NADPH + H+ <=> 24-epi-Campesterol + NADP+ (R11096, EC 1.3.1.-). Catalysed by Delta24-sterol reductase: 139755384, 139760359.
- Lanosterol <=> 24,25-Dihydrolanosterol. Lanosterol + NADPH + H+ <=> 24,25-Dihydrolanosterol + NADP+ (R03689, EC 1.3.1.72). Catalysed by Delta24-sterol reductase: 139755384, 139760359.
- 14-Demethyllanosterol <=> 4,4-Dimethyl-5alpha-cholesta-8-en-3beta-ol. 14-Demethyllanosterol + NADPH + H+ <=> 4,4-Dimethyl-5alpha-cholesta-8-en-3beta-ol + NADP+ (R07499, EC 1.3.1.72). Catalysed by Delta24-sterol reductase: 139755384, 139760359.
- 7-Dehydrodesmosterol <=> 7-Dehydrocholesterol. 7-Dehydrodesmosterol + NADPH + H+ <=> 7-Dehydrocholesterol + NADP+ (R07507, EC 1.3.1.72). Catalysed by Delta24-sterol reductase: 139755384, 139760359.
- Lathosterol <=> 5alpha-Cholesta-7,24-dien-3beta-ol. Lathosterol + NADP+ <=> 5alpha-Cholesta-7,24-dien-3beta-ol + NADPH + H+ (R05703, EC 1.3.1.72). Catalysed by Delta24-sterol reductase: 139755384, 139760359.
- Cholesterol <=> Desmosterol. Cholesterol + NADP+ <=> Desmosterol + H+ + NADPH (R01457, EC 1.3.1.72). Catalysed by Delta24-sterol reductase: 139755384, 139760359.
- Cholesterol <=> Cholesterol ester. Acyl-CoA + Cholesterol <=> CoA + Cholesterol ester (R01461, EC 2.3.1.26). Catalysed by sterol O-acyltransferase: 139757781.
- Cholesterol ester => Cholesterol. Cholesterol ester + H2O <=> Cholesterol + Fatty acid (R01462, EC 3.1.1.13). Catalysed by bile salt-stimulated lipase: 139760772.
